One subsystem of EMBL GEMs Bradyrhizobium erythrophlei MT12, a genome-scale metabolic model of Bradyrhizobium erythrophlei MT12: 15 reactions and 20 genes.
The model file names no subsystems; reactions are grouped by the subsystem or pathway that their identifiers have in BiGG, VMH, KEGG or MetaCyc, so a group may be only a fragment of its pathway.

- S-Adenosyl-L-homocysteine + H2O <-> Adenosine + L-Homocysteine in the cytosol. Adenosylhomocysteinase (EC 3.3.1.1), encoded by WP_092115494.1.
- 5-Methyltetrahydrofolate + L-Homocysteine -> H+ + L-Methionine + 5,6,7,8-Tetrahydrofolate in the cytosol. Methionine synthase (EC 2.1.1.13), encoded by WP_092115497.1 or WP_092119091.1.
- ATP + H2O + L-Methionine -> S-Adenosyl-L-methionine + Phosphate + Diphosphate in the cytosol. Methionine adenosyltransferase (EC 2.5.1.6), encoded by WP_092115495.1.
- H2O + L-Methionine -> 2-Oxobutanoate + Ammonium + Methanethiol in the cytosol. Methionine g lyase (EC 4.4.1.11), encoded by WP_092113650.1.
- Hydrogen peroxide + L-Methionine -> H2O + L-Methionine Sulfoxide in the cytosol. Methionine oxidation (spontaneous), spontaneous (no gene).
- L-Methionine Sulfoxide + Reduced thioredoxin -> H2O + L-Methionine + Oxidized thioredoxin in the cytosol. L-methionine-S-oxide reductase (EC 1.8.4.14), encoded by WP_092117294.1 or WP_092119361.1 or (WP_016847387.1 and WP_092120552.1) or (WP_092118077.1 and WP_092120552.1) or (WP_092118229.1 and WP_092120552.1).
- Hydrogen peroxide + L-Methionine -> H2O + L-methionine-R-sulfoxide in the cytosol. Methionine oxidation 2 (spontaneous), spontaneous (no gene).
- L-methionine-R-sulfoxide + Reduced thioredoxin -> H2O + L-Methionine + Oxidized thioredoxin in the cytosol. L-methionine-R-sulfoxide reductase (EC 1.8.4.14), encoded by WP_092117294.1 or WP_092117296.1 or (WP_016847387.1 and WP_092117296.1) or (WP_092117296.1 and WP_092118077.1) or (WP_092117296.1 and WP_092118229.1).
- 5-Methyltetrahydrofolate + L-Homocysteine -> L-Methionine + 5,6,7,8-Tetrahydrofolate in the cytosol. METS (EC 2.1.1.13), encoded by WP_092119091.1.
- Acetyl-CoA + L-Homoserine <-> CoA + O Acetyl L homoserine in the cytosol. Homoserine O trans acetylase (EC 2.3.1.31), encoded by WP_092120599.1 or WP_092124889.1 or WP_092125396.1 or (WP_092123310.1 and WP_092123312.1).
- Hydrogen sulfide + O Acetyl L homoserine -> Acetate + H+ + L-Homocysteine in the cytosol. O acetylhomoserine  thiol  lyase (EC 2.5.1.49), encoded by WP_092114696.1 or WP_092115684.1 or WP_092124889.1.
- L-Homoserine + Succinyl-CoA -> CoA + O-Succinyl-L-homoserine in the cytosol. Homoserine O-succinyltransferase (EC 2.3.1.46), no gene assigned.
- L-Cysteine + O-Succinyl-L-homoserine -> L-Cystathionine + H+ + Succinate in the cytosol. O-succinylhomoserine lyase (L-cysteine) (EC 2.5.1.48), encoded by WP_092115684.1.
- L-Cystathionine + H2O -> L-Homocysteine + Ammonium + Pyruvate in the cytosol. Cystathionine b-lyase (EC 4.4.1.8), encoded by WP_092114512.1 or WP_092124889.1.
- Hydrogen sulfide + O-Succinyl-L-homoserine -> H+ + L-Homocysteine + Succinate in the cytosol. O-succinylhomoserine lyase (H2S) (EC 2.5.1.48), encoded by WP_092124889.1.

Subsystem: Methionine Metabolism